MapMan bin: Secondary metabolism > phenolics > flavonoid biosynthesis > dihydroflavonols > flavanone 3-hydroxylase
Species: Digitaria exilis
Database: MapMan bin assignment (PLAZA 5.0)
Identifier: 9.2.2.5.3
Parent bin: Secondary metabolism > phenolics > flavonoid biosynthesis > dihydroflavonols

Genes assigned to this bin (2):
- DexiUA01G0018280
- Dexi7B01G0022570
